Organism: Elaeis guineensis
Source: MapMan bin assignment (PLAZA 5.0)

Genes assigned to this bin (2):
- p5.00_sc00029_p0058
- p5.00_sc00030_p0076

MapMan bin: Lipid metabolism > phytosterol biosynthesis > phytosterol C4-demethylation complex > scaffold protein component ERG28
Identifier: 5.5.2.5
Parent bin: Lipid metabolism > phytosterol biosynthesis > phytosterol C4-demethylation complex
